Organism: Marinobacter algicola DG893. Proteins placed by automatic annotation (unreviewed entries).

Member: D-alanine--D-alanine ligase (EC 6.3.2.4). Genes: ddl (MDG893_12685, A6F2T7)
  2 D-alanine + ATP = D-alanyl-D-alanine + ADP + phosphate + H(+) [RHEA:11224]
Member: UDP-N-acetylmuramate dehydrogenase (EC 1.3.1.98). Genes: murB (MDG893_05724, A6F531)
  UDP-N-acetyl-alpha-D-muramate + NADP(+) = UDP-N-acetyl-3-O-(1-carboxyvinyl)-alpha-D-glucosamine + NADPH + H(+) [RHEA:12248]
Member: glutamate racemase (EC 5.1.1.3). Genes: murI (MDG893_11591, A6EVJ3)
  L-glutamate = D-glutamate [RHEA:12813]
Member: UDP-N-acetylmuramoyl-L-alanine--D-glutamate ligase (EC 6.3.2.9). Genes: murD (MDG893_12705, A6F2U1)
  UDP-N-acetyl-alpha-D-muramoyl-L-alanine + D-glutamate + ATP = UDP-N-acetyl-alpha-D-muramoyl-L-alanyl-D-glutamate + ADP + phosphate + H(+) [RHEA:16429]
Member: UDP-N-acetylglucosamine 1-carboxyvinyltransferase (EC 2.5.1.7). Genes: murA (MDG893_01415, A6F4X2)
  phosphoenolpyruvate + UDP-N-acetyl-alpha-D-glucosamine = UDP-N-acetyl-3-O-(1-carboxyvinyl)-alpha-D-glucosamine + phosphate [RHEA:18681]
Member: UDP-N-acetylmuramate--L-alanine ligase (EC 6.3.2.8). Genes: murC (MDG893_12690, A6F2T8)
  UDP-N-acetyl-alpha-D-muramate + L-alanine + ATP = UDP-N-acetyl-alpha-D-muramoyl-L-alanine + ADP + phosphate + H(+) [RHEA:23372]
Member: UDP-N-acetylmuramoyl-L-alanyl-D-glutamate--2,6-diaminopimelate ligase (EC 6.3.2.13). Genes: murE (MDG893_12720, A6F2U4)
  UDP-N-acetyl-alpha-D-muramoyl-L-alanyl-D-glutamate + meso-2,6-diaminopimelate + ATP = UDP-N-acetyl-alpha-D-muramoyl-L-alanyl-gamma-D-glutamyl-meso-2,6-diaminopimelate + ADP + phosphate + H(+) [RHEA:23676]
Member: peptidoglycan glycosyltransferase (EC 2.4.99.28). Genes: mtgA (MDG893_02480, A6EXA1), MDG893_14038 (A6EZL7), ftsW (MDG893_12700, A6F2U0), MDG893_13254 (A6F2X8), mrdB (MDG893_12368, A6F3V4)
  [GlcNAc-(1->4)-Mur2Ac(oyl-L-Ala-gamma-D-Glu-L-Lys-D-Ala-D-Ala)](n)-di-trans,octa-cis-undecaprenyl diphosphate + beta-D-GlcNAc-(1->4)-Mur2Ac(oyl-L-Ala-gamma-D-Glu-L-Lys-D-Ala-D-Ala)-di-trans,octa-cis-undecaprenyl diphosphate = [GlcNAc-(1->4)-Mur2Ac(oyl-L-Ala-gamma-D-Glu-L-Lys-D-Ala-D-Ala)](n+1)-di-trans,octa-cis-undecaprenyl diphosphate + di-trans,octa-cis-undecaprenyl diphosphate + H(+) [RHEA:23708]
Member: UDP-N-acetylmuramoyl-tripeptide--D-alanyl-D-alanine ligase (EC 6.3.2.10). Genes: murF (MDG893_12715, A6F2U3)
  D-alanyl-D-alanine + UDP-N-acetyl-alpha-D-muramoyl-L-alanyl-gamma-D-glutamyl-meso-2,6-diaminopimelate + ATP = UDP-N-acetyl-alpha-D-muramoyl-L-alanyl-gamma-D-glutamyl-meso-2,6-diaminopimeloyl-D-alanyl-D-alanine + ADP + phosphate + H(+) [RHEA:28374]
Member: phospho-N-acetylmuramoyl-pentapeptide-transferase (EC 2.7.8.13). Genes: mraY (MDG893_12710, A6F2U2)
  UDP-N-acetyl-alpha-D-muramoyl-L-alanyl-gamma-D-glutamyl-meso-2,6-diaminopimeloyl-D-alanyl-D-alanine + di-trans,octa-cis-undecaprenyl phosphate = di-trans,octa-cis-undecaprenyl diphospho-N-acetyl-alpha-D-muramoyl-L-alanyl-D-glutamyl-meso-2,6-diaminopimeloyl-D-alanyl-D-alanine + UMP [RHEA:28386]
Member: undecaprenyldiphospho-muramoylpentapeptide beta-N-acetylglucosaminyltransferase (EC 2.4.1.227). Genes: murG (MDG893_12695, A6F2T9)
  di-trans,octa-cis-undecaprenyl diphospho-N-acetyl-alpha-D-muramoyl-L-alanyl-D-glutamyl-meso-2,6-diaminopimeloyl-D-alanyl-D-alanine + UDP-N-acetyl-alpha-D-glucosamine = di-trans,octa-cis-undecaprenyl diphospho-[N-acetyl-alpha-D-glucosaminyl-(1->4)]-N-acetyl-alpha-D-muramoyl-L-alanyl-D-glutamyl-meso-2,6-diaminopimeloyl-D-alanyl-D-alanine + UDP + H(+) [RHEA:31227]
Other members. Genes: MDG893_00512 (A6F0X8), ftsI (MDG893_12725, A6F2U5), MDG893_17682 (A6F321), MDG893_17702 (A6F325), MDG893_12353 (A6F3V1), mrdA (MDG893_12373, A6F3V5), murJ (MDG893_12959, A6F497)

Pathway: peptidoglycan biosynthesis (cell wall biogenesis) in Marinobacter algicola DG893.
